Organism: Rattus norvegicus (translated from human by orthology)

Regulation collected from pathway and interaction resources:
- Binding partners, no direction known: Sptan1 [HPRD, SPIKE; PMID 16169070]; Uba1 [HPRD, SPIKE; PMID 16169070, 16713569]

Target: Tssc4
Identifier: A0A8I6AGX5